One subsystem of EMBL GEMs Polaribacter vadi LPB0003, a genome-scale metabolic model of Polaribacter vadi LPB0003: 4 reactions and 2 genes.
The model file names no subsystems; reactions are grouped by the subsystem or pathway that their identifiers have in BiGG, VMH, KEGG or MetaCyc, so a group may be only a fragment of its pathway.

reaction | equation | compartment | EC | gene rule | PMID
Catechol 2 3 dioxygenase | O2 + Catechol -> 2-Hydroxymuconate semialdehyde | cytosol | 1.13.11.2 | - | -
2 Hydroxymuconate semialdehyde | H2O + NAD+ + 2-Hydroxymuconate semialdehyde -> 3 H+ + NADH + 2-Hydroxymuconate | cytosol | 1.2.1.85 | WP_065318622.1 | -
4 oxalocrotonate tautomerase | 2-Hydroxymuconate <-> 4-oxalocrotonate | cytosol | 5.3.2.6 | - | -
4 oxalocrotonate decarboxylase | H+ + 4-oxalocrotonate -> CO2 + 2-Oxopent-4-enoate | cytosol | - | WP_065317926.1 | -

Subsystem: Aromatic Compounds Degradation, Toluene Pathway